One subsystem of AGORA2 Neisseria flavescens NRL30031 H210, a genome-scale metabolic model of Neisseria flavescens NRL30031 H210, version 2.01: 3 reactions and 2 genes.
Reactions are grouped by the subsystem they have in other AGORA2 strains.

1. acyl-CoA dehydrogenase (butanoyl-CoA), EC 1.3.8.1
   crotonoyl-CoA(4-) + H+ + NADH ⇌ Butanoyl-CoA + NAD+  (cytoplasm)
   Genes: NEIFLAOT_RS05245

2. R R butanediol dehydrogenase, EC 1.1.1.4
   R R 2 3 Butanediol + NAD+ ⇌ (R)-Acetoin + H+ + NADH  (cytoplasm)
   Genes: NEIFLAOT_RS00335

3. (S,S)-Butane-2,3-diol:NAD+ oxidoreductase, EC 1.1.1.76
   (S,S)-2,3-Butanediol + NAD+ ⇌ (S)-Acetoin + H+ + NADH  (cytoplasm)
   Genes: NEIFLAOT_RS00335

Genes: NEIFLAOT_RS05245, NEIFLAOT_RS00335

Subsystem: Butanoate metabolism